Photosynthesis > photophosphorylation > chlororespiration > NADH dehydrogenase-like (NDH) complex > assembly and maintenance > assembly factor (PQL3)
Cucumis sativus L., MapMan bin assignment (PLAZA 5.0)

Identifier: 1.1.8.1.6.11
Parent bin: Photosynthesis > photophosphorylation > chlororespiration > NADH dehydrogenase-like (NDH) complex > assembly and maintenance

Genes assigned to this bin (1):
- CsaV3_5G020220
